A/V-type ATP synthase in Candidatus Lokiarchaeum ossiferum

Genome GCA_025839675.1 (Asgardarchaeota); 6 of 8 orthologous groups present.

- NtpA, Archaeal/vacuolar-type H+-ATPase catalytic subunit A/Vma1 (COG1155; EC 7.1.2.2): NEF87_004140 (UYP47855.1, 595 aa)
  ATP + H2O + 4 H(+)(in) = ADP + phosphate + 5 H(+)(out)
- NtpB, Archaeal/vacuolar-type H+-ATPase subunit B/Vma2 (COG1156; EC 7.1.2.2): NEF87_004141 (UYP47856.1, 461 aa)
  ATP + H2O + 4 H(+)(in) = ADP + phosphate + 5 H(+)(out)
- NtpI, Archaeal/vacuolar-type H+-ATPase subunit I/STV1 (COG1269; EC 7.1.2.2): NEF87_004143 (UYP47858.1, 719 aa)
  ATP + H2O + 4 H(+)(in) = ADP + phosphate + 5 H(+)(out)
- NtpD, Archaeal/vacuolar-type H+-ATPase subunit D/Vma8 (COG1394; EC 7.1.2.2): NEF87_004142 (UYP47857.1, 219 aa)
  ATP + H2O + 4 H(+)(in) = ADP + phosphate + 5 H(+)(out)
- NtpF, Archaeal/vacuolar-type H+-ATPase subunit F/Vma7 (COG1436; EC 7.1.2.2): NEF87_004138 (UYP47853.1, 88 aa)
  ATP + H2O + 4 H(+)(in) = ADP + phosphate + 5 H(+)(out)
- NtpC, Archaeal/vacuolar-type H+-ATPase subunit C/Vma6 (COG1527; EC 7.1.2.2): NEF87_004136 (UYP47851.1, 347 aa)
  ATP + H2O + 4 H(+)(in) = ADP + phosphate + 5 H(+)(out)
Not found in this genome: NtpE (COG1390), NtpH (COG2811)
